IMP biosynthesis via salvage pathway in Tachysurus fulvidraco

Class: Purine metabolism. Proteins placed by automatic annotation (unreviewed entries).

Sub-pathway: IMP from hypoxanthine
Step 1 of 1: hypoxanthine phosphoribosyltransferase (EC 2.4.2.8). Genes: HPRT (A0A189J839)
  GMP + diphosphate = guanine + 5-phospho-alpha-D-ribose 1-diphosphate [RHEA:25424]
  IMP + diphosphate = hypoxanthine + 5-phospho-alpha-D-ribose 1-diphosphate [RHEA:17973]
